Protein homeostasis > ubiquitin-proteasome system > ubiquitin-fold protein conjugation > SUMO conjugation (sumoylation) > SUMO E3 ligase activities
Vaccinium macrocarpon, MapMan bin assignment (PLAZA 5.0)

Identifier: 19.2.2.2.4
Parent bin: Protein homeostasis > ubiquitin-proteasome system > ubiquitin-fold protein conjugation > SUMO conjugation (sumoylation)
Child terms with annotated genes: Protein homeostasis > ubiquitin-proteasome system > ubiquitin-fold protein conjugation > SUMO conjugation (sumoylation) > SUMO E3 ligase activities > E3 ligase (SIZ1) (2); Protein homeostasis > ubiquitin-proteasome system > ubiquitin-fold protein conjugation > SUMO conjugation (sumoylation) > SUMO E3 ligase activities > E3 ligase (HPY2/NSE2) (1)

Protein homeostasis > ubiquitin-proteasome system > ubiquitin-fold protein conjugation > SUMO conjugation (sumoylation) > SUMO E3 ligase activities > E3 ligase (SIZ1) (2):
- vmacro04097
- vmacro07086

Protein homeostasis > ubiquitin-proteasome system > ubiquitin-fold protein conjugation > SUMO conjugation (sumoylation) > SUMO E3 ligase activities > E3 ligase (HPY2/NSE2) (1):
vmacro11896
